Organism: Nitratireductor arenosus. Proteins placed by automatic annotation (unreviewed entries).

Other members. Genes: GN330_08710 (A0A844QE95), acpP (GN330_23000, A0A844QQ01)

Pathway: KDO(2)-lipid A biosynthesis (glycolipid biosynthesis) in Nitratireductor arenosus.
